A KEGG organism pathway
Organism: Mammaliicoccus stepanovicii (Prokaryotes > Bacteria > Bacilli > Mammaliicoccus)
Genes are placed on KEGG's reference pathway by orthology. The organism may not use every step.

[Reaction sequence 1 (genes listed for only part of it)]
1) D-Galactose <=> alpha-D-Galactose (R10619, EC 5.1.3.3). Catalysed by aldose 1-epimerase: galM (SAMEA4384403_2248).
2) alpha-D-Galactose => alpha-D-Galactose 1-phosphate. Reaction R01092. No gene is listed for this step.
3) alpha-D-Galactose 1-phosphate + UDP-glucose <=> UDP-alpha-D-galactose + D-Glucose 1-phosphate. Reaction R00955. No gene is listed for this step.
4) UDP-alpha-D-galactose <=> UDP-glucose. UDP-glucose <=> UDP-alpha-D-galactose (R00291, EC 5.1.3.2). Catalysed by UDP-glucose 4-epimerase: galE (SAMEA4384403_2204).

[Further reactions]
  D-Galactonate => 2-Dehydro-3-deoxy-D-galactonate. D-Galactonate <=> 2-Dehydro-3-deoxy-D-galactonate + H2O (R03033, EC 4.2.1.6). Catalysed by galactonate dehydratase: dgoD (SAMEA4384403_1945).
  D-Tagatose 6-phosphate <=> D-Tagatose 1,6-bisphosphate. D-Tagatose 6-phosphate + ATP <=> D-Tagatose 1,6-bisphosphate + ADP (R03236, EC 2.7.1.11, 2.7.1.144). Catalysed by 6-phosphofructokinase 1: pfkA (SAMEA4384403_1054); tagatose 6-phosphate kinase: lacC_1 (SAMEA4384403_0249).
  D-Tagatose 1,6-bisphosphate <=> Glycerone phosphate + D-Glyceraldehyde 3-phosphate (R01069, EC 4.1.2.40). Catalysed by tagatose 1,6-diphosphate aldolase: lacD (SAMEA4384403_0250).
  D-Tagatose 6-phosphate <=> D-Tagatose 1,6-bisphosphate. CTP + D-Tagatose 6-phosphate <=> CDP + D-Tagatose 1,6-bisphosphate (R03237, EC 2.7.1.11). Catalysed by 6-phosphofructokinase 1: pfkA.
  D-Tagatose 6-phosphate <=> D-Tagatose 1,6-bisphosphate. UTP + D-Tagatose 6-phosphate <=> UDP + D-Tagatose 1,6-bisphosphate (R03238, EC 2.7.1.11). Catalysed by 6-phosphofructokinase 1: pfkA.
  D-Tagatose 6-phosphate <=> D-Tagatose 1,6-bisphosphate. ITP + D-Tagatose 6-phosphate <=> IDP + D-Tagatose 1,6-bisphosphate (R03239, EC 2.7.1.11). Catalysed by 6-phosphofructokinase 1: pfkA.
  Galactitol => Galactitol 1-phosphate. Galactitol + Protein N(pi)-phospho-L-histidine <=> Galactitol 1-phosphate + Protein histidine (R05570, EC 2.7.1.200). Catalysed by galactitol PTS system EIIA component: SAMEA4384403_0237; galactitol PTS system EIIB component: gatB_1 (SAMEA4384403_0236); galactitol PTS system EIIC component: gatC_1 (SAMEA4384403_0235).
  alpha-D-Glucose <=> alpha-D-Glucose 6-phosphate. ATP + alpha-D-Glucose <=> ADP + alpha-D-Glucose 6-phosphate (R01786, EC 2.7.1.2). Catalysed by glucokinase: glcA_2 (SAMEA4384403_1224).
  Galactan => D-Galactose. Galactan + H2O <=> D-Galactose + Galactan (R01105, EC 3.2.1.23). Catalysed by beta-galactosidase: bga (SAMEA4384403_0251).
  Sucrose => D-Glucose + D-Fructose. Sucrose + H2O <=> D-Fructose + D-Glucose (R00801, EC 3.2.1.20, 3.2.1.26). Catalysed by alpha-glucosidase: malA (SAMEA4384403_0581); beta-fructofuranosidase: scrB (SAMEA4384403_0716).
  Raffinose => Melibiose. Raffinose + H2O <=> Melibiose + D-Fructose (R02410, EC 3.2.1.26). Catalysed by beta-fructofuranosidase: scrB.
  Stachyose => D-Gal alpha 1->6D-Gal alpha 1->6D-Glucose. Stachyose + H2O <=> D-Gal alpha 1->6D-Gal alpha 1->6D-Glucose + D-Fructose (R03635, EC 3.2.1.26). Catalysed by beta-fructofuranosidase: scrB.
  D-Glucose 1-phosphate <=> UDP-glucose. UTP + D-Glucose 1-phosphate <=> Diphosphate + UDP-glucose (R00289, EC 2.7.7.9). Catalysed by UTP--glucose-1-phosphate uridylyltransferase: galU (SAMEA4384403_1796).
  D-Glucose 1-phosphate <=> alpha-D-Glucose 6-phosphate (R00959, EC 5.4.2.2). Catalysed by phosphoglucomutase: pgcA (SAMEA4384403_1795).
  D-Galactosamine 6-phosphate => D-Tagatose 6-phosphate. D-Galactosamine 6-phosphate + H2O <=> D-Tagatose 6-phosphate + Ammonia (R08365, EC 3.5.99.-). Catalysed by D-galactosamine 6-phosphate deaminase/isomerase: agaS (SAMEA4384403_0248).

Name of this pathway: Galactose metabolism - Mammaliicoccus stepanovicii
KEGG pathway sste00052
Class: Metabolism > Carbohydrate metabolism
